Organism: Paraconexibacter antarcticus 02-257, genome GCF_024220175.1 (Actinomycetota); 4 of 4 orthologous groups of one pathway present.

- SerA, Phosphoglycerate dehydrogenase (COG0111; EC 1.1.1.95): NBH00_RS16375 (WP_254569663.1, 535 aa)
  (2R)-3-phosphoglycerate + NAD(+) = 3-phosphooxypyruvate + NADH + H(+)
- SerC, Phosphoserine aminotransferase (COG1932; EC 2.6.1.52): NBH00_RS16380 (WP_254569664.1, 382 aa)
  (1) O-phospho-L-serine + 2-oxoglutarate = 3-phosphooxypyruvate + L-glutamate. (2) 4-(phosphooxy)-L-threonine + 2-oxoglutarate = (R)-3-hydroxy-2-oxo-4-phosphooxybutanoate + L-glutamate
- SerB, Phosphoserine phosphatase (COG0560; EC 3.1.3.3): NBH00_RS04100 (WP_254572080.1, 490 aa), NBH00_RS09840 (WP_302182723.1, 306 aa), NBH00_RS23375 (WP_254570978.1, 488 aa)
  (1) O-phospho-L-serine + H2O = L-serine + phosphate. (2) O-phospho-D-serine + H2O = D-serine + phosphate
- GlyA, Glycine/serine hydroxymethyltransferase (COG0112; EC 2.1.2.1): NBH00_RS06330 (WP_302182703.1, 429 aa)
  (6R)-5,10-methylene-5,6,7,8-tetrahydrofolate + glycine + H2O = (6S)-5,6,7,8-tetrahydrofolate + L-serine

Pathway or system: Serine biosynthesis.
